Organism: Allium sativum
Source: MapMan bin assignment (PLAZA 5.0)

Passenger complex (10):
Asa8G01733, Asa8G01732, Asa0G01331, Asa0G03937, Asa6G04948, Asa5G04130, Asa2G06272, Asa4G00777, Asa4G00776, Asa5G04132

Factor (5):
Asa0G02735 Asa2G06075 Asa3G02386 Asa5G00592 Asa6G00197

Histone H3 variant (3):
Asa1G02223, Asa3G04499, Asa5G02509

CENH3-recruitment factor (1):
Asa1G02592

MapMan bin: Cell cycle organisation > mitosis and meiosis > chromosome segregation > centromere assembly and maintenance
Identifier: 13.3.2.2
Parent bin: Cell cycle organisation > mitosis and meiosis > chromosome segregation
Child terms with annotated genes: Cell cycle organisation > mitosis and meiosis > chromosome segregation > centromere assembly and maintenance > chromosome passenger complex (CPC) (10); Cell cycle organisation > mitosis and meiosis > chromosome segregation > centromere assembly and maintenance > centromere maintenance factor (GIP) (5); Cell cycle organisation > mitosis and meiosis > chromosome segregation > centromere assembly and maintenance > histone H3 variant (CENH3) (3); Cell cycle organisation > mitosis and meiosis > chromosome segregation > centromere assembly and maintenance > CENH3-recruitment factor (KNL2/Mis18) (1)
